UMP biosynthesis III in Undaria pinnatifida
Subsystem of 16bestgem Undaria pinnatifida, a genome-scale metabolic model of Undaria pinnatifida. It holds 5 reactions and 13 genes.

reaction | equation | compartment | EC | gene rule | PMID
Carbon-dioxide:L-glutamine amido-ligase (ADP-forming, | 2 ATP + L-glutamine + hydrogencarbonate + H2O => L-glutamate + carbamoyl phosphate + 2 ADP + phosphate + 2 H+ | cytosol | - | (UNPIN0136CG0340) or (UNPIN0783CG0020 and UNPIN1395CG0020) or (UNPIN0005CG0930) or (UNPIN0366CG0160 and UNPIN1935CG0020) or (UNPIN0219CG0100) or (UNPIN0728CG0020) or (UNPIN3077CG0010) or (UNPIN3488CG0010) | -
Carbamoyl-phosphate:L-aspartate carbamoyltransferase | L-aspartate + carbamoyl phosphate <=> H+ + N-carbamoyl-L-aspartate + phosphate | cytosol | - | (UNPIN0005CG0930) or (UNPIN0136CG0340) or (UNPIN0728CG0020) or (UNPIN3077CG0010) or (UNPIN3488CG0010) | -
(S)-Dihydroorotate amidohydrolase | (S)-dihydroorotate + H2O <=> H+ + N-carbamoyl-L-aspartate | cytosol | - | (UNPIN0136CG0340) or (UNPIN0038CG0370) or (UNPIN0005CG0930) or (UNPIN0728CG0020) or (UNPIN3077CG0010) or (UNPIN3488CG0010) | -
Orotidine-5'-phosphate:pyrophosphate phosphoribosyltransferase | orotidine 5'-phosphate + diphosphate <=> 5-phospho-α-D-ribose 1-diphosphate + orotate | cytosol | - | (UNPIN0261CG0030 and UNPIN0261CG0020) or (UNPIN0261CG0020) or (UNPIN0261CG0030) | -
Orotidine-5'-phosphate carboxy-lyase | H+ + orotidine 5'-phosphate => CO2 + UMP | cytosol | - | (UNPIN0261CG0020) or (UNPIN0261CG0030) or (UNPIN0261CG0030 and UNPIN0261CG0020) | -

Genes: UNPIN0005CG0930, UNPIN0136CG0340, UNPIN0728CG0020, UNPIN3077CG0010, UNPIN3488CG0010, UNPIN0783CG0020, UNPIN1395CG0020, UNPIN0366CG0160, UNPIN1935CG0020, UNPIN0219CG0100, UNPIN0038CG0370, UNPIN0261CG0030, UNPIN0261CG0020